Cadherin signaling - Patella vulgata (common limpet)
KEGG pathway pvul04519
Organism: Patella vulgata (common limpet) (Eukaryotes > Animals > other Protostomes > Mollusks)
Projected from a reference pathway through KEGG orthologs, so not all of it need apply to this organism.
Only part of this genome's gene assignments is listed here.

[Interactions and regulation (reference wiring, genes placed by orthology)]
Key: -> activation, -| inhibition, => induced expression, =| repressed expression, --- binding, -+- dissociation, ..> indirect effect, -/- lost interaction, ... state change.
the complex of 126820982 [ABI2] + 126824953 [NCKAP1] + 126829502 [CYFIP] -> 126808565 [ARPC5] group (126808565 [ARPC5], 126827390 [ARPC4], 126823944 [ARPC3], 126809743 [ARPC1A_B], 126831529 [ACTR3], 126820296 [ACTR2], 126832465 [ARPC2])
126808565 [ARPC5] group -> 126808882 [ACTB_G1]/126819441 [ACTB_G1]
126828565 [WNT16] group (126828565 [WNT16], 126832543 [WNT1], 126828881 [WNT2], 126828727 [WNT5], 126832547 [WNT6], 126828729 [WNT7], 126832546 [WNT10], 126826527 [WNT11], 126832545 [WNT9]) -> the complex of 126823265 [LRP5_6] + 126810530 [FZD9_10] group (126810530 [FZD9_10], 126831689 [FZD5_8], 126832684 [FZD1_7], 126810623 [FZD4])
the complex of 126823265 [LRP5_6] + 126810530 [FZD9_10] group -> 126828647 [DVL]
126828647 [DVL] -| the complex of 126829960 [GSK3B] + 126811341 [AXIN1]
126824748 [CTNND2] -> 126812117 [VAV]
126824748 [CTNND2] -| 126811541 [RHOA] group (126811541 [RHOA], 126823534 [RHOA], 126824964 [RHOA], 126828516 [RHOA], 126828889 [RHOA], 126828890 [RHOA], 126828892 [RHOA])
126812117 [VAV] -> 126821081 [CDC42] group (126821081 [CDC42], 126826845 [CDC42], 126831758 [CDC42], 130013187 [CDC42]); 126812443 [RAC1]/126831683 [RAC1]
126811541 [RHOA] group -> 126817837 [ROCK1]
126817837 [ROCK1] -> 126811745 [IKBKA] (indirect effect)
126811745 [IKBKA] -> 126827407 [NFKBIA] (phosphorylation)
126827407 [NFKBIA] -+- the complex of 126810209 [NFKB1] + 126821097 [RELA]
126832382 [CTNNB1] -> 126832382 [CTNNB1] (indirect effect)
126832382 [CTNNB1] -+- 126814313 [CTNNA]
126832382 [CTNNB1] -> the complex of 126810828 [TCF7L2] + 126830911 [EP300]
126814313 [CTNNA] -| 126811745 [IKBKA]
126829960 [GSK3B] -| 126832382 [CTNNB1] (phosphorylation)
126811341 [AXIN1] -> 126829960 [GSK3B]
126832382 [CTNNB1] --- 126814313 [CTNNA]
126814313 [CTNNA] --- 126814504 [AJUBA]; 126808882 [ACTB_G1]/126819441 [ACTB_G1]; 126809537 [AF6] group (126809537 [AF6], 126816806 [TJP1], 126824009 [VCL], 126822494 [ACTN1_4])
126814504 [AJUBA] -> the complex of 126812462 [TEAD] + 126807773 [YAP1] (indirect effect)
126814504 [AJUBA] -| the complex of 126810369 [LATS1_2] + 126811852 [MOB1]
the complex of 126810369 [LATS1_2] + 126811852 [MOB1] -| the complex of 126812462 [TEAD] + 126807773 [YAP1] (phosphorylation)
126809537 [AF6] group --- 126808882 [ACTB_G1]/126819441 [ACTB_G1]
the complex of 126820922 [SAV1] + 126829408 [STK3] -> 126810369 [LATS1_2] (phosphorylation)
126828385 [MAP2K1] -> 126824076 [ERK] (phosphorylation)
the complex of 126820982 [ABI2] + 126824953 [NCKAP1] + 126829502 [CYFIP] -> 126808565 [ARPC5] group
126808882 [ACTB_G1]/126819441 [ACTB_G1] -> 126829458 [GABRA]/126830560 [GABRB] (indirect effect)
126824924 [SHOC2] -> 126811559 [RRAS2]/126807641 [MRAS]/126823305 [KRAS]
126823789 [USH1C]/126811548 [USH1G] --- 126817310 [MYO1] group (126817310 [MYO1], 126820653 [MYO1], 126825716 [MYO1], 126831781 [MYO1], 126808811 [MYO7A], 126819254 [MYO7A])
126828565 [WNT16] group -> the complex of 126823265 [LRP5_6] + 126810530 [FZD9_10] group
the complex of 126823265 [LRP5_6] + 126810530 [FZD9_10] group -> 126832382 [CTNNB1] (indirect effect)
126832382 [CTNNB1] -> the complex of 126810828 [TCF7L2] + 126830911 [EP300]
126831181 [FAT4] --- 126821017 [MPP5]; 126828064 [RERE]
126828089 [CELSR1] --- the complex of 126828089 [CELSR1] + 126829323 [VANGL]
126831113 [FAT1_3] --- 126828064 [RERE]; 126820982 [ABI2]/126824953 [NCKAP1]/126829502 [CYFIP]; 126821803 [EVL]
126829323 [VANGL] -> 126827525 [PRICKLE]
126828727 [WNT5]/126826527 [WNT11] -> the complex of 126828089 [CELSR1] + 126810530 [FZD9_10] group
the complex of 126828089 [CELSR1] + 126810530 [FZD9_10] group -> the complex of 126828647 [DVL] + 126812270 [ANKRD6]
the complex of 126828647 [DVL] + 126812270 [ANKRD6] -> 126821521 [DAAM]
the complex of 126828647 [DVL] + 126812270 [ANKRD6] -> 126812443 [RAC1]/126831683 [RAC1] (indirect effect)
126821521 [DAAM] -+- 126811541 [RHOA] group

[Genes]
126828881: wingless-type MMTV integration site family, member 2 [K00182]
126828727: wingless-type MMTV integration site family, member 5 [K00444]
126832547: wingless-type MMTV integration site family, member 6 [K00445]
126828729: wingless-type MMTV integration site family, member 7 [K00572]
126832545: wingless-type MMTV integration site family, member 9 [K01064]
126832546: wingless-type MMTV integration site family, member 10 [K01357]
126826527: wingless-type MMTV integration site family, member 11 [K01384]
126828565: wingless-type MMTV integration site family, member 16 [K01558]
126832382: catenin beta 1 [K02105]
126811341: axin 1 [K02157]
126828647: segment polarity protein dishevelled [K02353]
126810623: frizzled-4 [K02354]
126831689: frizzled-5 [K02375]
126832684: frizzled-2 [K02432]
126810209: nuclear factor NF-kappa-B p105 subunit [K02580]
126810530: frizzled-9 [K02842]
126823265: low-density lipoprotein receptor-related protein 6 [K03068]
126829960: glycogen synthase kinase 3 beta [K03083; EC 2.7.11.26]
126832543: wingless-type MMTV integration site family, member 1 [K03209]
126815164: fibroblast growth factor receptor 1 [K04362; EC 2.7.10.1]
126828385: mitogen-activated protein kinase kinase 1 [K04368; EC 2.7.12.2]
126824076: mitogen-activated protein kinase 1/3 [K04371; EC 2.7.11.24]
126812443: ras-related C3 botulinum toxin substrate 1 [K04392]
126831683: ras-related C3 botulinum toxin substrate 2 [K04392]
126821081: uncharacterized protein LOC126821081 [K04393]
126826845: cdc42 homolog [K04393]
126831758: cdc42 homolog [K04393]
130013187: cdc42 homolog [K04393]
126829408: serine/threonine kinase 3 [K04412]
126828751: p38 MAP kinase [K04441; EC 2.7.11.24]
126811745: inhibitor of nuclear factor kappa-B kinase subunit alpha [K04467; EC 2.7.11.10]
126810828: transcription factor 7-like 2 [K04491]
126830911: E1A/CREB-binding protein [K04498; EC 2.3.1.48]
126829323: vang-like [K04510]
126827525: prickle [K04511]
126821521: dishevelled associated activator of morphogenesis [K04512]
126811541: rho-related GTP-binding protein RhoA-D [K04513]
126823534: rho-related GTP-binding protein RhoA-D-like [K04513]
126824964: ras-like GTP-binding protein rhoA [K04513]
126828516: ras-like GTP-binding protein RHO isoform X1 [K04513]
126828889: ras-like GTP-binding protein RHO [K04513]
126828890: ras-like GTP-binding protein Rho1 [K04513]
126828892: ras-like GTP-binding protein Rho1 [K04513]
126817837: Rho-associated protein kinase 1 [K04514; EC 2.7.11.39]
126821091: presenilin 2 [K04522; EC 3.4.23.-]
126828089: protocadherin-like wing polarity protein stan [K04600]
126827407: NF-kappa-B inhibitor alpha [K04734]
126821097: transcription factor p65 [K04735]
126827069: hepatocyte growth factor receptor isoform X1 [K05099; EC 2.7.10.1]
126821554: RYK receptor-like tyrosine kinase [K05128; EC 2.7.10.1]
126829458: gamma-aminobutyric acid receptor alpha-like [K05175]
126830560: gamma-aminobutyric acid receptor subunit beta [K05181]
126828064: arginine-glutamic acid dipeptide repeats protein [K05628]
126814313: catenin alpha [K05691]
126808882: actin, adductor muscle [K05692]
126819441: actin, cytoplasmic-like [K05692]
126822494: alpha-actinin, sarcomeric isoform X1 [K05699]
126824009: vinculin [K05700]
126816806: tight junction protein 1 [K05701]
126809537: afadin [K05702]
126817852: focal adhesion kinase 1 [K05725; EC 2.7.10.2]
126812117: guanine nucleotide exchange factor VAV [K05730]
126829502: cytoplasmic FMR1 interacting protein [K05749]
126824953: NCK-associated protein 1 [K05750]
126820982: abl interactor 2 [K05751]
126808565: actin-related protein 2/3 complex subunit 5 [K05754]
126827390: actin-related protein 2/3 complex subunit 4 [K05755]
126823944: actin-related protein 2/3 complex subunit 3 [K05756]
126809743: actin-related protein 2/3 complex subunit 1A isoform X1 [K05757]
126832465: actin-related protein 2/3 complex subunit 2 [K05758]
126821017: protein PALS1 isoform X1 [K06091]
126831079: presenilin enhancer 2 [K06170]
126829852: nicastrin [K06171]
126825067: gamma-secretase subunit APH-1 [K06172]
126814937: uncharacterized protein LOC126814937 [K06269; EC 3.1.3.16]
126823341: serine/threonine-protein phosphatase alpha-2 isoform [K06269; EC 3.1.3.16]
126825607: 14-3-3 protein epsilon [K06630]
126811852: MOB kinase activator 1 [K06685]
126815554: disintegrin and metalloproteinase domain-containing protein 10 isoform X1 [K06704; EC 3.4.24.81]
126823305: GTPase HRas [K07827]
126811559: Ras-related protein R-Ras2 [K07830]
126807641: Ras-related protein M-Ras [K07831]
126810369: serine/threonine-protein kinase LATS1/2 [K08791; EC 2.7.11.1]
126812462: transcriptional enhancer factor [K09448]
126817310: unconventional myosin-Ie isoform X1 [K10356]
126820653: unconventional myosin-Ib [K10356]
126825716: unconventional myosin-Ic isoform X1 [K10356]
126831781: unconventional myosin-Id isoform X1 [K10356]
126808811: myosin-VIIa [K10359]
126819254: myosin-VIIa [K10359]
126831113: protocadherin Fat 1/3 [K16506]
126831181: protocadherin Fat 4 [K16669]
126814504: LIM domain-containing protein [K16682]
126820922: scaffold protein salvador [K16686]
126807773: transcriptional coactivator YAP1 [K16687]
126820296: actin-related protein 2 [K17260]
126831529: actin-related protein 3-A [K18584]
126824924: leucine-rich repeat protein SHOC2 [K19613]
126812270: ankyrin repeat domain-containing protein 6 [K21435]
126823789: harmonin [K21877]
126811548: Usher syndrome type-1G protein [K21878]
126810570: transmembrane channel-like protein 5 isoform X1 [K21988]
126812292: transmembrane channel-like protein 7 [K21988]
126812293: transmembrane channel-like protein 7 [K21988]
126827236: transmembrane channel-like protein 2-B [K21988]
126832622: transmembrane channel-like protein 1 isoform X1 [K21988]
126821803: Ena/VASP-like protein [K23487]
126824748: catenin delta-2 [K23491]
126819236: calcium and integrin-binding family member 3 [K23837]
126816517: LHFPL tetraspan subfamily member 2a protein [K23893]
126828484: LHFPL tetraspan subfamily member 3 protein [K23893]
126828817: LHFPL tetraspan subfamily member 3 protein isoform X1 [K23893]
